FMN biosynthesis in Vreelandella songnenensis

Class: Cofactor biosynthesis. Proteins placed by automatic annotation (unreviewed entries).

Sub-pathway: FMN from riboflavin (ATP route)
Step 1 of 1: riboflavin kinase (EC 2.7.1.26); FAD synthase (EC 2.7.7.2). Genes: B0H98_106178 (A0A2T0V265)
  riboflavin + ATP = FMN + ADP + H(+) [RHEA:14357]
  FMN + ATP + H(+) = FAD + diphosphate [RHEA:17237]
